A KEGG organism pathway
Organism: Helicobacter hepaticus (Prokaryotes > Bacteria > Campylobacterota > Helicobacter)
Projected from a reference pathway through KEGG orthologs, so not all of it need apply to this organism.

## Interactions and regulation (reference wiring, genes placed by orthology)
- Key: -> activation, -| inhibition, => induced expression, =| repressed expression, --- binding, -+- dissociation, ..> indirect effect, -/- lost interaction, ... state change.
- ureI is linked to the complex of ureB + ureA via Urea
- Ammonia is linked to the complex of ureB + ureA (relation type not given)

## Genes
- ureB (HH_0408): urease [K01428; EC 3.5.1.5]
- ureI (HH_0409): acid-activated urea channel [K03191]
- HH_0658: U32 family peptidase [K08303; EC 3.4.-.-]
- ureA (HH_0407): urease [K14048; EC 3.5.1.5]

Name of this pathway: Epithelial cell signaling in Helicobacter pylori infection - Helicobacter hepaticus
KEGG pathway hhe05120
Class: Human Diseases > Infectious disease: bacterial
